# Chlorocyclohexane and chlorobenzene degradation - Kutzneria sp. CA-103260
KEGG pathway kut00361
Organism: Kutzneria sp. CA-103260 (Prokaryotes > Bacteria > Actinomycetota > Kutzneria)
Genes are placed on KEGG's reference pathway by orthology. The organism may not use every step.
Class: Metabolism > Xenobiotics biodegradation and metabolism

[Reactions]
* 1,3,4,6-Tetrachloro-1,4-cyclohexadiene => 2,4,5-Trichloro-2,5-cyclohexadiene-1-ol. 1,3,4,6-Tetrachloro-1,4-cyclohexadiene + H2O <=> 2,4,5-Trichloro-2,5-cyclohexadiene-1-ol + Hydrochloric acid (R05369, EC 3.8.1.5). Catalysed by haloalkane dehalogenase: JJ691_28640, JJ691_65430.
* 2,4,5-Trichloro-2,5-cyclohexadiene-1-ol => 2,5-Dichloro-2,5-cyclohexadiene-1,4-diol. 2,4,5-Trichloro-2,5-cyclohexadiene-1-ol + H2O <=> 2,5-Dichloro-2,5-cyclohexadiene-1,4-diol + Hydrochloric acid (R05370, EC 3.8.1.5). Catalysed by haloalkane dehalogenase: JJ691_28640, JJ691_65430.
* Benzene-1,2,4-triol => 2-Maleylacetate. Benzene-1,2,4-triol + Oxygen <=> 2-Maleylacetate (R03891, EC 1.13.11.37). Catalysed by hydroxyquinol 1,2-dioxygenase: catA (JJ691_32710).
* 2,5-Dichloro-carboxymethylenebut-2-en-4-olide => 2,5-Dichloro-4-oxohex-2-enedioate. 2,5-Dichloro-carboxymethylenebut-2-en-4-olide + H2O <=> 2,5-Dichloro-4-oxohex-2-enedioate (R06835, EC 3.1.1.45). Catalysed by carboxymethylenebutenolidase: JJ691_40020, JJ691_71640.
* Chloroacetic acid => Glycolate. Chloroacetic acid + H2O <=> Glycolate + Hydrochloric acid (R05287, EC 3.8.1.3). Catalysed by haloacetate dehalogenase: JJ691_35920, JJ691_36070.
* cis-2-Chloro-4-carboxymethylenebut-2-en-1,4-olide => 2-Chloromaleylacetate. cis-2-Chloro-4-carboxymethylenebut-2-en-1,4-olide + H2O <=> 2-Chloromaleylacetate (R05511, EC 3.1.1.45). Catalysed by carboxymethylenebutenolidase: JJ691_40020, JJ691_71640.
* trans-4-Carboxymethylenebut-2-en-4-olide => 2-Maleylacetate. trans-4-Carboxymethylenebut-2-en-4-olide + H2O <=> 2-Maleylacetate (R06838, EC 3.1.1.45). Catalysed by carboxymethylenebutenolidase: JJ691_40020, JJ691_71640.
* 2,4-Dichlorophenol => 3,5-Dichlorocatechol. 2,4-Dichlorophenol + Oxygen + NADPH + H+ <=> 3,5-Dichlorocatechol + NADP+ + H2O (R03997, EC 1.14.13.20). Catalysed by 2,4-dichlorophenol 6-monooxygenase: JJ691_01250, JJ691_13930.
* 4-Chlorophenol => 4-Chlorocatechol. 4-Chlorophenol + Oxygen + NADPH + H+ <=> 4-Chlorocatechol + NADP+ + H2O (R05441, EC 1.14.13.20). Catalysed by 2,4-dichlorophenol 6-monooxygenase: JJ691_01250, JJ691_13930.
* cis-4-Carboxymethylenebut-2-en-4-olide => 2-Maleylacetate. cis-4-Carboxymethylenebut-2-en-4-olide + H2O <=> 2-Maleylacetate (R03893, EC 3.1.1.45). Catalysed by carboxymethylenebutenolidase: JJ691_40020, JJ691_71640.
* Protoanemonin => cis-Acetylacrylate. Protoanemonin + H2O <=> cis-Acetylacrylate (R05510, EC 3.1.1.45). Catalysed by carboxymethylenebutenolidase: JJ691_40020, JJ691_71640.
* beta-1,2,3,4,5,6-Hexachlorocyclohexane => beta-2,3,4,5,6-Pentachlorocyclohexanol. beta-1,2,3,4,5,6-Hexachlorocyclohexane + H2O <=> beta-2,3,4,5,6-Pentachlorocyclohexanol + Hydrochloric acid (R07669, EC 3.8.1.5). Catalysed by haloalkane dehalogenase: JJ691_28640, JJ691_65430.
* beta-2,3,4,5,6-Pentachlorocyclohexanol => beta-2,3,5,6-Tetrachloro-1,4-cyclohexanediol. beta-2,3,4,5,6-Pentachlorocyclohexanol + H2O <=> beta-2,3,5,6-Tetrachloro-1,4-cyclohexanediol + Hydrochloric acid (R07670, EC 3.8.1.5). Catalysed by haloalkane dehalogenase: JJ691_28640, JJ691_65430.
* 2,3,5-Trichlorodienelactone => 2,3,5-Trichloromaleylacetate. 2,3,5-Trichlorodienelactone + H2O <=> 2,3,5-Trichloromaleylacetate (R09136, EC 3.1.1.45). Catalysed by carboxymethylenebutenolidase: JJ691_40020, JJ691_71640.
